# Multi-process regulation > phosphatidylinositol and inositol phosphate system > biosynthesis > phosphatidylinositol kinase activities > phosphatidylinositol 4-kinase activities > phosphatidylinositol 4-kinase (PI4K-alpha)

Organism: Quercus lobata
Source: MapMan bin assignment (PLAZA 5.0)

Genes assigned to this bin (2):
- QL11p043005
- LOC115968585 (Phosphatidylinositol 3- and 4-kinase family protein)

Identifier: 27.5.1.4.2.1
Parent bin: Multi-process regulation > phosphatidylinositol and inositol phosphate system > biosynthesis > phosphatidylinositol kinase activities > phosphatidylinositol 4-kinase activities
